Organism: Streptomyces ficellus. Proteins placed by automatic annotation (unreviewed entries).

Sub-pathway: 2-amino-4-hydroxy-6-hydroxymethyl-7,8-dihydropteridine diphosphate from 7,8-dihydroneopterin triphosphate
Step 3 of 4: dihydroneopterin aldolase (EC 4.1.2.25). Genes: folB (EIZ62_14215, A0A6I6FGR9)
  7,8-dihydroneopterin = 6-hydroxymethyl-7,8-dihydropterin + glycolaldehyde [RHEA:10540]
Step 4 of 4: 2-amino-4-hydroxy-6-hydroxymethyldihydropteridine diphosphokinase (EC 2.7.6.3). Genes: folK (EIZ62_14220, A0A6I6F5H4)
  6-hydroxymethyl-7,8-dihydropterin + ATP = (7,8-dihydropterin-6-yl)methyl diphosphate + AMP + H(+) [RHEA:11412]

Sub-pathway: 7,8-dihydrofolate from 2-amino-4-hydroxy-6-hydroxymethyl-7,8-dihydropteridine diphosphate and 4-aminobenzoate
Step 1 of 2: dihydropteroate synthase (EC 2.5.1.15). Genes: folP (EIZ62_14205, A0A6I6F6J6)
  (7,8-dihydropterin-6-yl)methyl diphosphate + 4-aminobenzoate = 7,8-dihydropteroate + diphosphate [RHEA:19949]

Not placed at a step:
Other members. Genes: folP (EIZ62_11110, A0A6I6F7E0)

Pathway: tetrahydrofolate biosynthesis (cofactor biosynthesis) in Streptomyces ficellus.
